glycine cleavage

Organism: Solanum melongena
Source: EggplantCyc enzyme list, placed on PMN pathways by enzyme name (computationally predicted pathway/genome database)

Reactions in order:
1. glycine + a [glycine-cleavage complex H protein] N6-[(R)-lipoyl]-L-lysine + H+ <=> a [glycine-cleavage complex H protein] N6-aminomethyldihydrolipoyl-L-lysine + CO2 (EC 1.4.4.2; GCVP-RXN)
   enzyme: glycine decarboxylase, encoded by SME2.5_01257.1_G00009.1
   follows step 3
2. a [glycine-cleavage complex H protein] N6-aminomethyldihydrolipoyl-L-lysine + a tetrahydrofolate <=> a [glycine-cleavage complex H protein] N6-dihydrolipoyl-L-lysine + a 5,10-methylenetetrahydrofolate + ammonium (EC 2.1.2.10; GCVT-RXN)
   enzyme: aminomethyltransferase, encoded by SME2.5_20910.1_G00001.1, SME2.5_11686.1_G00002.1
3. a [glycine-cleavage complex H protein] N6-dihydrolipoyl-L-lysine + NAD+ <=> a [glycine-cleavage complex H protein] N6-[(R)-lipoyl]-L-lysine + NADH + H+ (EC 1.8.1.4; RXN-8629)
   no enzyme is linked to this step in the database

Genes (3): SME2.5_01257.1_G00009.1, SME2.5_20910.1_G00001.1, SME2.5_11686.1_G00002.1

Identifier: GLYCLEAV-PWY
Synonyms: glycine cleavage system; glycine decarboxylase complex; gcv system; glycine cleavage complex
Pathway class: Glycine Degradation
Evidence in the reference record: experimental

Summary (from the reference record of this pathway):
General Background 2-oxo acid dehydrogenase complexes convert 2-oxo acids to the corresponding acyl-CoA derivatives and produce NADH and CO2 in an irreversible reaction. Five members of this family are known at present, including the pyruvate dehydrogenase complex (PDHC), the 2-oxoglutarate dehydrogenase complex (OGDHC), the branched-chain α-keto acid dehydrogenase complex (BCDHC), the glycine cleavage complex (GDHC - this pathway), and the acetoin dehydrogenase complex (ADHC). They all function at strategic points in (usually aerobic) catabolic pathways and are subject to stringent control [PMID 9655933]. With the exception of GDHC, the 2-oxo acid dehydrogenase complexes share a common structure. They consist of three main components, namely a 2-oxo acid dehydrogenase (E1), a dihydrolipoamide acyltransferase (E2), and dihydrolipoamide dehydrogenase (E3). In Gram-positive bacteria and mitochondria, the E1 component is a heterodimer composed of two subunits, while in Gram-negative bacteria it is made of a single type of subunit. In all cases described so far, many copies of each subunit assemble to form the full complex. For example, the Escherichia coli K-12 pyruvate dehydrogenase comprises 24, 24, and 12 units of the E1, E2, and E3 components, respectively. The core of the complex is made of either 24 (Gram-negative bacteria) or 60 (mitochondria) E2 units, which contain the lipoyl active site in the form of lipoyllysine, as well as binding sites for the other two subunits. E1, which contains a thiamine diphosphate cofactor, catalyzes the binding of the 2-oxo acid to the lipoyl group of E2, which then transfers an acyl group (the nature of the acyl group depends on the particular enzyme) to coenzyme A, forming an acyl-CoA. During this transfer, the lipoyl group is reduced to dihydrolipoyl. E3 then transfers the protons to NAD, forming NADH and restoring the dihydrolipoyllysine group back to lipoyllysine. Cryoelectron microscopy of PDHC from Geobacillus stearothermophilus [PMID 12411477] and ox kidney [PMID 11752427] has revealed that the E2 inner core is surrounded by an outer shell of E1 and E3 components, with the lipoyl domains confined to the annular space between them where they must make successive journeys between the three types of active sites (E1-E3), which are physically far apart [PMID 12795594]. About This Pathway In eukaryotes the mitochondrial glycine cleavage complex (glycine decarboxylase complex) is a loosely-associated multienzyme complex that catalyzes the oxidative cleavage of glycine to carbon dioxide, ammonia, and a methylene group, in a multistep reaction (in [PMID 15791207]). The methylene group, carried by 5,10-methylenetetrahydropteroyl mono-L-glutamate, enters cellular one-carbon metabolism. In mammals, it is the primary pathway for glycine catabolism [PMID 6402507]. The glycine cleavage complex is composed of four different proteins: the P-protein (EC 1.4.4.2, glycine dehydrogenase (aminomethyl-transferring)); the T-protein (EC 2.1.2.10, aminomethyltransferase); the L-protein (EC 1.8.1.4, dihydrolipoyl dehydrogenase); and the H-protein (lipoyl-carrier protein, a non-enzyme that contains a lipoyl group that interacts successively with the three other components of the complex during the enzymatic reactions. The L-protein (also known as the E3 component) also participates in the pyruvate decarboxylation to acetyl CoA, the 2-oxoglutarate decarboxylation to succinyl-CoA, and the 2-oxoisovalerate decarboxylation to isobutanoyl-CoA multienzyme systems. In plants, this complex is known as the glycine decarboxylase complex and functions in photorespiration. Its components from the mitochondria of Pisum sativum (pea) leaf have been extensively studied [PMID 3080433] and reviewed in [PMID 11286922]. In vertebrates, the components of the glycine cleavage complex from Gallus gallus (chicken) have been well studied [PMID 1993704, 1526969, 1993703]. The glycine cleavage complex is also present in bacteria as shown here for the Escherichia coli glycine cleavage system [PMID 11495998]. In addition, components of the glycine cleavage complex have been characterized in archaea including the T-protein from Pyrococcus horikoshii [PMID 15272174] and the L-protein from halophilic archaebacteria [PMID 6426463, 8655478] (although the role of the L-protein in glycine metabolism in halophiles is unclear [PMID 8655478]). In yeast, studies have been done on the regulation of genes encoding components of the glycine cleavage complex [PMID 12702322]. In humans, non-ketotic hyperglycinemia results from deficiency-causing mutations in the genes encoding P-protein, or T-protein. This autosomal recessively inherited disorder results in accumulation of large amounts of glycine in body fluids such as plasma and cerebrospinal fluid, causing severe neurological symptoms [PMID 16450403] and in [PMID 16051266]. Mutations in gene DLD that encodes L-protein can result in lipoamide dehydrogenase deficiency, a disease with multiple physiological symptoms and significant morbidity [PMID 9934985]. Crystal structures of the components of the glycine cleavage complex have been determined from plant, animal, and bacterial sources. References include: P-protein [PMID 15791207], T-protein [PMID 15272174, 16051266], L-protein [PMID 10806386], and H-protein [PMID 10806386]. The reactions of the glycine cleavage complex are reversible, and also provide a route for glycine biosynthesis (see MetaCyc pathway glycine biosynthesis II).
